Organism: Homo sapiens

Components:
- SLC10A7 (Sodium/bile acid cotransporter 7, UniProt Q0GE19)
- DPY19L4 (Probable C-mannosyltransferase DPY19L4, UniProt Q7Z388)
- NAT8B (N-acetyltransferase 8B, UniProt Q9UHF3)

hu.MAP: huMAP3_06385.1
Evidence: machine learning method evidence used in automatic assertion (ECO:0008004)

Complex: Predicted complex DPY19L4-NAT8B-SLC10A7
Complex Portal accession: CPX-16422